Methylglyoxal Metabolism in Pontibacter akesuensis AKS 1T
Subsystem of EMBL GEMs Pontibacter akesuensis AKS 1T, a genome-scale metabolic model of Pontibacter akesuensis AKS 1T. It holds 4 reactions and 6 genes.
The model file names no subsystems; reactions are grouped by the subsystem or pathway that their identifiers have in BiGG, VMH, KEGG or MetaCyc, so a group may be only a fragment of its pathway.

- H2O + (R)-S-Lactoylglutathione -> Reduced glutathione + H+ + D-Lactate in the cytosol. Hydroxyacylglutathione hydrolase (EC 3.1.2.6), encoded by WP_068837292.1 or WP_068840369.1 or WP_082815242.1.
- H+ + D-Lactaldehyde + NADH <-> (R)-Propane-1,2-diol + NAD+ in the cytosol. Lacaldehyde reductase (R-propane-1,2-diol forming) (EC 1.1.1.77), no gene assigned.
- Dihydroxyacetone phosphate -> Methylglyoxal + Phosphate in the cytosol. Methylglyoxal synthase (EC 4.2.3.3), encoded by WP_068840226.1 or WP_082815098.1 (can also be spontaneous).
- H+ + Methylglyoxal + NADPH -> Acetol + NADP+ in the cytosol. Aldose reductase (methylglyoxal) (EC 1.1.1.-), encoded by WP_068837949.1.

Genes: WP_068837949.1, WP_068837292.1, WP_068840369.1, WP_082815242.1, WP_068840226.1, WP_082815098.1